AGORA2 Bifidobacterium adolescentis ERR2230053: CoA synthesis
Organism: Bifidobacterium adolescentis ERR2230053
8 reactions and 14 genes.

1. acyl-carrier protein synthase (ACPS1), EC 2.7.8.7
   apoprotein + CoA => acyl carrier protein + H+ + adenosine 3,5-bismonophosphate(4-)  (cytosol)
   Genes: ERR2230053.contigs.RAST.CDS.503 or ERR2230053.contigs.RAST.CDS.3193

2. 2 dehydropantoate 2 reductase (DPRr), EC 1.1.1.169
   2-Dehydropantoate + H+ + NADPH <=> NADP+ + (R)-Pantoate  (cytosol)
   Genes: ERR2230053.contigs.RAST.CDS.334 or ERR2230053.contigs.RAST.CDS.387 or ERR2230053.contigs.RAST.CDS.3388 or ERR2230053.contigs.RAST.CDS.336 or ERR2230053.contigs.RAST.CDS.3389

3. Pantothenate Kinase (PNTK), EC 2.7.1.33
   ATP + (R)-Pantothenate => D-4-Phosphopantothenate + ADP + H+  (cytosol)
   Genes: ERR2230053.contigs.RAST.CDS.898 or ERR2230053.contigs.RAST.CDS.2970

4. Phosphopantothenate-Cysteine Ligase (PPNCL3), EC 6.3.2.-, 6.3.2.5
   D-4-Phosphopantothenate + ATP + L-cysteine => N-((R)-4-Phosphopantothenoyl)-L-cysteine + AMP + H+ + Diphosphate  (cytosol)
   Genes: ERR2230053.contigs.RAST.CDS.2969

5. Phosphopantothenoylcysteine Decarboxylase (PPCDC), EC 4.1.1.36
   N-((R)-4-Phosphopantothenoyl)-L-cysteine + H+ => CO2 + Pantetheine 4-phosphate  (cytosol)
   Genes: ERR2230053.contigs.RAST.CDS.2969 and ERR2230053.contigs.RAST.CDS.2969

6. Phosphopantetheine Adenylyltransferase (Ec 2.7.7.3) (PTPAT)
   ATP + H+ + Pantetheine 4-phosphate => Dephospho-CoA + Diphosphate  (cytosol)
   Genes: ERR2230053.contigs.RAST.CDS.545 or ERR2230053.contigs.RAST.CDS.3226

7. Dephospho Coenzyme A Kinase (DPCOAK), EC 2.7.1.24
   ATP + Dephospho-CoA => ADP + CoA + H+  (cytosol)
   Genes: ERR2230053.contigs.RAST.CDS.986 or ERR2230053.contigs.RAST.CDS.2119

8. (R)-4-Phosphopantothenate:L-Cysteine Ligase Ec:6.3.2.5 (r0671)
   D-4-Phosphopantothenate + CTP + L-cysteine => N-((R)-4-Phosphopantothenoyl)-L-cysteine + CMP + H+ + Diphosphate  (cytosol)
   Genes: ERR2230053.contigs.RAST.CDS.2969